Protein lipoylation via endogenous pathway in Plasmodium reichenowi

Class: Protein modification. Proteins placed by automatic annotation (unreviewed entries).

Sub-pathway: protein N(6)-(lipoyl)lysine from octanoyl-[acyl-carrier-protein]
Step 2 of 2: lipoyl synthase (EC 2.8.1.8). Genes: LipA (PRCDC_1343600, A0A060RXP2)
  [[Fe-S] cluster scaffold protein carrying a second [4Fe-4S](2+) cluster] + N(6)-octanoyl-L-lysyl-[protein] + 2 oxidized [2Fe-2S]-[ferredoxin] + 2 S-adenosyl-L-methionine + 4 H(+) = [[Fe-S] cluster scaffold protein] + N(6)-[(R)-dihydrolipoyl]-L-lysyl-[protein] + 4 Fe(3+) + 2 hydrogen sulfide + 2 5'-deoxyadenosine + 2 L-methionine + 2 reduced [2Fe-2S]-[ferredoxin] [RHEA:16585]
